RNA processing > mRNA sequestration > mRNA-binding regulatory factor (TZF)
Asparagus officinalis, MapMan bin assignment (PLAZA 5.0)

Identifier: 16.8.2
Parent bin: RNA processing > mRNA sequestration

Genes assigned to this bin (1):
- evm.TU.AsparagusV1_08.307.V1.1
